Glycine biosynthesis in Rhodococcus oxybenzonivorans

Class: Amino-acid biosynthesis. Proteins placed by automatic annotation (unreviewed entries).

Sub-pathway: glycine from L-serine
Step 1 of 1: glycine hydroxymethyltransferase (EC 2.1.2.1). Genes: glyA (CBI38_22020, A0A2S2BZ34), glyA (CBI38_23410, A0A2S2C4F8)
  (6R)-5,10-methylene-5,6,7,8-tetrahydrofolate + glycine + H2O = (6S)-5,6,7,8-tetrahydrofolate + L-serine [RHEA:15481]
